Prephenate biosynthesis in Ceratobasidium theobromae

Class: Metabolic intermediate biosynthesis. Proteins placed by automatic annotation (unreviewed entries).

Sub-pathway: prephenate from chorismate
Step 1 of 1: chorismate mutase (EC 5.4.99.5). Genes: CTheo_628 (A0A5N5QVZ8)
  chorismate = prephenate [RHEA:13897]
